Organism: Sinorhizobium meliloti 1021, genome GCF_000006965.1 (Alphaproteobacteria); 8 of 12 orthologous groups of one pathway present.

- ribA, GTP cyclohydrolase II (COG0807; EC 3.5.4.25): SM_RS04600 (WP_003532339.1, 366 aa)
- ArfB, 2-amino-5-formylamino-6-ribosylaminopyrimidin-4-one 5'-monophosphate deformylase (COG1402; EC 3.5.1.102): SM_RS14685 (WP_010970254.1, 263 aa)
- RibD1, Diaminohydroxyphosphoribosylaminopyrimidine deaminase (COG0117; EC 3.5.4.26): SM_RS06150 (WP_003529307.1, 401 aa)
- RibD2, 5-amino-6-(5-phosphoribosylamino)uracil reductase (COG1985; EC 1.1.1.193): SM_RS06150 (WP_003529307.1, 401 aa)
- RibB, 3,4-dihydroxy-2-butanone 4-phosphate synthase (COG0108; EC 4.1.99.12): SM_RS04600 (WP_003532339.1, 366 aa)
- RibE, 6,7-dimethyl-8-ribityllumazine synthase (COG0054; EC 2.5.1.78): SM_RS06175 (WP_003529297.1, 153 aa), SM_RS11385 (WP_013844648.1, 157 aa)
- RibC, Riboflavin synthase (COG0307; EC 2.5.1.9): SM_RS06155 (WP_010969112.1, 206 aa)
- RibF1, FAD synthase (COG0196; EC 2.7.7.2): SM_RS04065 (WP_010968827.1, 327 aa)
Not found in this genome: gch3 (COG2429), RibCA (COG1731), RifK (COG1339), RibL (COG0615)

Pathway or system: Riboflavin/FAD biosynthesis.
